Clusters of the STRING functional association network
Organism: Streptococcus cristatus

Mixed, incl. Cof family, and SGNH hydrolase superfamily: KXT71444.1, KXT70968.1, KXT70969.1, KXT70626.1, KXT68883.1, KXT68884.1, KXT68619.1, KXT68620.1, KXT68621.1, KXT68623.1, KXT68624.1, KXT68625.1, KXT68495.1, KXT68496.1, KXT68497.1, KXT68498.1, KXT68509.1
Cof family, and Antibiotic biosynthesis monooxygenase: KXT71444.1, KXT70968.1, KXT70969.1, KXT70626.1, KXT68883.1, KXT68884.1, KXT68495.1, KXT68496.1, KXT68497.1, KXT68498.1, KXT68509.1
Sucrose-6F-phosphate phosphohydrolase: KXT71444.1, KXT70626.1, KXT68883.1, KXT68884.1, KXT68509.1
Mixed, incl. SGNH hydrolase superfamily, and Transcription regulators MarR/SlyA-like: KXT68619.1, KXT68620.1, KXT68621.1, KXT68623.1, KXT68624.1, KXT68625.1
Pentose metabolic process, and Maltose acetyltransferase: KXT70883.1, KXT70884.1, KXT70885.1, KXT70886.1, KXT70887.1
Mixed, incl. Uncharacterised ACR (DUF711), and Phosphoglycerate mutase family: KXT70501.1, KXT70503.1, KXT70472.1, KXT70473.1, KXT70474.1, KXT70475.1, KXT70476.1, KXT70477.1, KXT70409.1, KXT70410.1, KXT70411.1, KXT70412.1, KXT70413.1, KXT70414.1, KXT70415.1
Uncharacterised ACR (DUF711), and Phosphoglycerate mutase family: KXT70472.1, KXT70473.1, KXT70474.1, KXT70475.1, KXT70476.1, KXT70477.1
Mixed, incl. Vitamin transport, and Acid phosphatase homologues: KXT70409.1, KXT70410.1, KXT70411.1, KXT70412.1, KXT70413.1, KXT70414.1, KXT70415.1
Mixed, incl. Potassium ion transport, and PhoU domain: KXT71065.1, KXT71066.1, KXT71067.1, KXT70406.1, TrkA, KXT70408.1, KXT69744.1, KXT69745.1, KXT69746.1, KXT68607.1, KXT68608.1, KXT68489.1, KXT68490.1, KXT68492.1, KXT68493.1, KXT68530.1, KXT68463.1, htpX
Mixed, incl. Potassium ion transport, and Protein ubiquitination: KXT71065.1, KXT71066.1, KXT71067.1, KXT70406.1, TrkA, KXT70408.1, KXT69744.1, KXT69745.1, KXT69746.1, KXT68530.1, KXT68463.1, htpX
Potassium ion transport, and SpoU rRNA Methylase family: KXT70406.1, TrkA, KXT70408.1, KXT69744.1, KXT69745.1, KXT69746.1
Mixed, incl. Acyl carrier activity, and Peptidase M16, C-terminal: KXT71383.1, KXT71384.1, KXT71058.1, KXT70847.1, acpP_2, KXT70730.1, KXT70484.1, KXT69655.1, engB, KXT68795.1, cshB, KXT68421.1, acpP_1
Mixed, incl. RNA 2-O ribose methyltransferase substrate binding, and RNA pseudouridylate synthase: KXT71058.1, KXT70730.1, KXT70484.1, KXT69655.1, engB, KXT68795.1, cshB
Mostly uncharacterized, incl. Response to antibiotic, and PAS domain: KXT70988.1, KXT70989.1, KXT70990.1, KXT70423.1, KXT70424.1, KXT70425.1, KXT70427.1, KXT70428.1, KXT70429.1, KXT70314.1, KXT70315.1, KXT70316.1, KXT70015.1, KXT70016.1, KXT68372.1, KXT68373.1, KXT68374.1
Mixed, incl. PAS domain, and Aminopeptidase: KXT70314.1, KXT70315.1, KXT70316.1, KXT68372.1, KXT68373.1, KXT68374.1
Mixed, incl. TRAM domain, and Phosphotransferase enzyme family: KXT70423.1, KXT70424.1, KXT70425.1, KXT70427.1, KXT70428.1, KXT70429.1
Mixed, incl. Integrase-like, catalytic domain superfamily, and UmuC domain: xerS, KXT69573.1, KXT69574.1, KXT69575.1, KXT69576.1, KXT69577.1, KXT69578.1, KXT69579.1, KXT69580.1, KXT69581.1
Integrase-like, catalytic domain superfamily, and Probable Zinc-ribbon domain: KXT69573.1, KXT69574.1, KXT69575.1, KXT69576.1, KXT69577.1
Mostly uncharacterized, incl. Protein of unknown function DUF1697, and DNA transport: KXT70494.1, KXT70495.1, KXT70496.1, KXT70074.1, KXT70075.1, KXT69846.1, KXT69848.1, KXT69849.1, KXT69850.1, KXT69851.1, KXT69852.1, KXT68724.1, KXT68725.1, KXT68726.1, KXT68727.1, KXT68728.1
Mixed, incl. Protein of unknown function DUF1697, and Flavodoxin-like fold: KXT69846.1, KXT69848.1, KXT69849.1, KXT69850.1, KXT69851.1, KXT69852.1, KXT68724.1, KXT68725.1, KXT68726.1, KXT68727.1, KXT68728.1
Mixed, incl. Flavodoxin-like fold, and Protein of unknown function DUF1697: KXT69846.1, KXT69848.1, KXT69849.1, KXT69850.1, KXT69851.1, KXT69852.1
Mixed, incl. Protein of unknown function DUF1697, and Pyridine nucleotide-disulphide oxidoreductase: KXT68724.1, KXT68725.1, KXT68726.1, KXT68727.1, KXT68728.1
Mixed, incl. DNA transport, and Sulfurtransferase activity: KXT70494.1, KXT70495.1, KXT70496.1, KXT70074.1, KXT70075.1
Mostly uncharacterized, incl. Zinc ion transport, and FAD dependent oxidoreductase: KXT69785.1, KXT69786.1, KXT69787.1, KXT69788.1, KXT69789.1, KXT69790.1, KXT69791.1, KXT69792.1, KXT69793.1, KXT69794.1, KXT69795.1, KXT69796.1, KXT69797.1, KXT69798.1, KXT69799.1, KXT69800.1, KXT69801.1, KXT69802.1, KXT69803.1, KXT69804.1, KXT69805.1
Mostly uncharacterized, incl. Zinc ion transport, and FAD dependent oxidoreductase: KXT69795.1, KXT69796.1, KXT69797.1, KXT69798.1, KXT69799.1, KXT69800.1, KXT69801.1, KXT69802.1, KXT69803.1, KXT69804.1, KXT69805.1
Uncharacterized: KXT69795.1, KXT69796.1, KXT69797.1, KXT69798.1, KXT69799.1
Mixed, incl. LXG domain, and Coiled coil: KXT69785.1, KXT69786.1, KXT69787.1, KXT69788.1, KXT69789.1, KXT69790.1
Mixed, incl. PspC domain, and ABC transporter-like, ATP-binding domain: KXT70262.1, KXT70263.1, KXT70264.1, KXT70265.1, KXT70266.1, KXT70267.1
Acyl carrier activity, and Peptidase M16, C-terminal: KXT71383.1, KXT71384.1, KXT70847.1, acpP_2, acpP_1
Mostly uncharacterized, incl. tRNA synthetases class I (W and Y), and LXG domain: KXT68663.1, KXT68664.1, KXT68665.1, KXT68666.1, KXT68667.1, KXT68668.1, KXT68669.1, KXT68670.1, KXT68671.1, KXT68672.1, KXT68673.1, tyrS, KXT68676.1
Uncharacterized: KXT68665.1, KXT68666.1, KXT68667.1, KXT68668.1, KXT68669.1
Mixed, incl. tRNA synthetases class I (W and Y), and LXG domain: KXT68670.1, KXT68671.1, KXT68672.1, KXT68673.1, tyrS, KXT68676.1
Mixed, incl. Chromosome segregation, and Coiled coil: KXT71409.1, esxA, KXT71424.1, KXT71425.1, KXT71439.1, KXT71440.1, KXT71454.1, KXT71464.1, KXT71465.1, KXT71466.1, KXT71467.1, KXT71280.1, KXT71281.1, KXT71282.1, KXT71283.1, KXT71284.1, KXT71179.1, KXT71135.1, KXT71136.1, KXT71137.1, KXT71138.1, KXT71139.1, KXT71140.1, KXT71141.1, KXT71142.1, KXT71143.1, KXT71144.1, KXT71145.1, KXT71146.1, KXT71147.1, KXT71148.1, KXT71149.1, KXT71150.1, KXT71151.1, KXT71152.1, KXT69994.1, KXT69995.1, KXT69996.1, KXT69997.1, KXT69998.1, KXT69999.1, KXT70000.1, KXT70001.1, KXT70002.1, KXT70003.1, KXT70004.1, KXT70005.1, KXT70006.1, KXT70007.1, KXT70008.1, KXT70009.1, KXT70010.1, KXT70011.1, KXT70012.1, KXT70013.1, KXT69479.1, KXT68240.1, KXT68077.1
Mixed, incl. Chromosome segregation, and ESAT-6-like superfamily: KXT71409.1, esxA, KXT71424.1, KXT71425.1, KXT71439.1, KXT71440.1, KXT71454.1, KXT71464.1, KXT71465.1, KXT71466.1, KXT71467.1, KXT71280.1, KXT71281.1, KXT71282.1, KXT71283.1, KXT71284.1, KXT71179.1, KXT71135.1, KXT71136.1, KXT71137.1, KXT71138.1, KXT71139.1, KXT71140.1, KXT71141.1, KXT71142.1, KXT71143.1, KXT71144.1, KXT71145.1, KXT71146.1, KXT71147.1, KXT71148.1, KXT71149.1, KXT71150.1, KXT71151.1, KXT71152.1, KXT69479.1, KXT68240.1, KXT68077.1
Mixed, incl. Chromosome segregation, and ESAT-6-like superfamily: KXT71409.1, esxA, KXT71424.1, KXT71425.1, KXT71439.1, KXT71440.1, KXT71454.1, KXT71464.1, KXT71465.1, KXT71280.1, KXT71281.1, KXT71282.1, KXT71283.1, KXT71284.1, KXT71179.1, KXT71135.1, KXT71140.1, KXT71141.1, KXT69479.1, KXT68240.1
Chromosome segregation, and ESAT-6-like superfamily: esxA, KXT71424.1, KXT71425.1, KXT71439.1, KXT71440.1, KXT71464.1, KXT71465.1, KXT71179.1, KXT71135.1, KXT71140.1, KXT71141.1
Mixed, incl. ESAT-6-like superfamily, and Firmicutes EssC, C-terminal: esxA, KXT71424.1, KXT71425.1, KXT71439.1, KXT71440.1
Mixed, incl. ESAT-6-like superfamily, and Type VII secretion system EsaA: KXT71464.1, KXT71465.1, KXT71179.1, KXT71140.1, KXT71141.1
Mixed, incl. FtsK/SpoIIIE family, and Chromosome segregation: KXT71280.1, KXT71281.1, KXT71282.1, KXT71283.1, KXT71284.1
Mostly uncharacterized, incl. Firmicutes EssC, C-terminal, and Chromosome segregation: KXT71142.1, KXT71143.1, KXT71144.1, KXT71145.1, KXT71146.1, KXT71147.1, KXT71148.1, KXT71149.1, KXT71150.1, KXT71151.1, KXT71152.1
